Organism: Metschnikowia aff. pulcherrima. Proteins placed by automatic annotation (unreviewed entries).

Sub-pathway: 4-aminobenzoate from chorismate
Step 1 of 2: aminodeoxychorismate synthase (EC 2.6.1.85). Genes: MPUL0D05530 (METSCH_D05530, A0A4P6XQ13)
  chorismate + L-glutamine = 4-amino-4-deoxychorismate + L-glutamate [RHEA:11672]

Sub-pathway: 7,8-dihydrofolate from 2-amino-4-hydroxy-6-hydroxymethyl-7,8-dihydropteridine diphosphate and 4-aminobenzoate
Step 1 of 2: dihydropteroate synthase (EC 2.5.1.15); 2-amino-4-hydroxy-6-hydroxymethyldihydropteridine diphosphokinase (EC 2.7.6.3). Genes: MPUL0A07700 (METSCH_A07700, A0A4P6XKP5)
  (7,8-dihydropterin-6-yl)methyl diphosphate + 4-aminobenzoate = 7,8-dihydropteroate + diphosphate [RHEA:19949]
  6-hydroxymethyl-7,8-dihydropterin + ATP = (7,8-dihydropterin-6-yl)methyl diphosphate + AMP + H(+) [RHEA:11412]

Not placed at a step:
Other members. Genes: MPUL0G00510 (METSCH_G00510, A0A4P6XTX2)

Pathway: tetrahydrofolate biosynthesis (cofactor biosynthesis) in Metschnikowia aff. pulcherrima.
